KBase model GCF_001021975.1: Citrate cycle (TCA cycle)
Organism: Chryseobacterium gallinarum
11 reactions and 11 genes.
The model file names no subsystems; reactions are grouped by the subsystem or pathway that their identifiers have in BiGG, VMH, KEGG or MetaCyc, so a group may be only a fragment of its pathway.

reaction | equation | compartment | EC | gene rule | PMID
rxn00248_c0: (S)-malate:NAD+ oxidoreductase | NAD + L-Malate ⇌ NADH + Oxaloacetate + H+ | cytosol | 1.1.1.299, 1.1.1.37 | OK18_RS02190 | -
rxn00256_c0: acetyl-CoA:oxaloacetate C-acetyltransferase (thioester-hydrolysing) | H2O + Acetyl-CoA + Oxaloacetate → CoA + H+ + Citrate | cytosol | 2.3.3.1, 2.3.3.16, 2.3.3.3 | OK18_RS10240 | -
rxn00974_c0: citrate hydro-lyase (cis-aconitate-forming) | Citrate ⇌ H2O + cis-Aconitate | cytosol | 4.2.1.3, 4.2.1.4 | OK18_RS06435 or OK18_RS06440 | -
rxn01388_c0: isocitrate hydro-lyase (cis-aconitate-forming) | Isocitrate ⇌ H2O + cis-Aconitate | cytosol | 4.2.1.3 | OK18_RS06435 or OK18_RS06440 | -
rxn00285_c0: Succinate:CoA ligase (ADP-forming) | ATP + CoA + Succinate ⇌ ADP + Phosphate + Succinyl-CoA | cytosol | 6.2.1.5 | OK18_RS03780 and OK18_RS02490 | -
rxn01872_c0: succinyl-CoA:enzyme N6-(dihydrolipoyl)lysine S-succinyltransferase | Succinyl-CoA + Dihydrolipoamide ⇌ CoA + S-Succinyldihydrolipoamide | cytosol | 2.3.1.61 | OK18_RS18765 | -
rxn02376_c0: 3-Carboxy-1-hydroxypropyl-ThPP:lipoamde | Lipoamide + 3-Carboxy-1-hydroxypropyl-ThPP ⇌ TPP + S-Succinyldihydrolipoamide | cytosol | 1.2.4.2 | OK18_RS18770 | -
rxn00441_c0: 2-Oxoglutarate:Thiamin diphosphate 2-oxidoreductase(decarboxylating | 2-Oxoglutarate + TPP + H+ → CO2 + 3-Carboxy-1-hydroxypropyl-ThPP | cytosol | 1.2.4.2 | OK18_RS18770 | -
rxn00799_c0: (S)-malate hydro-lyase (fumarate-forming) | L-Malate ⇌ H2O + Fumarate | cytosol | 4.2.1.2 | OK18_RS06780 or OK18_RS06785 | -
rxn01387_c0: Isocitrate:NADP+ oxidoreductase (decarboxylating) | NADP + Isocitrate ⇌ NADPH + H+ + Oxalosuccinate | cytosol | 1.1.1.42 | OK18_RS20040 | -
rxn00199_c0: oxalosuccinate carboxy-lyase (2-oxoglutarate-forming) | H+ + Oxalosuccinate → CO2 + 2-Oxoglutarate | cytosol | 1.1.1.42, 4.1.1.- | OK18_RS20040 | -

Genes: OK18_RS20040, OK18_RS18770, OK18_RS18765, OK18_RS02190, OK18_RS03780, OK18_RS02490, OK18_RS06780, OK18_RS06785, OK18_RS06435, OK18_RS06440, OK18_RS10240